Pathway: Glycerophospholipid metabolism - Rickettsia akari
KEGG pathway rak00564
Organism: Rickettsia akari (Prokaryotes > Bacteria > Alphaproteobacteria > Rickettsia)
The steps and any description are KEGG's general ones. This genome's genes are matched to them by orthology.
Class: Metabolism > Lipid metabolism

[Phosphatidylethanolamine (PE) biosynthesis, PA => PS => PE (module M00093, complete in this genome)]
Step 1: Phosphatidate => CDP-diacylglycerol. CTP + Phosphatidate <=> Diphosphate + CDP-diacylglycerol (R01799, EC 2.7.7.41). Catalysed by phosphatidate cytidylyltransferase: A1C_03175.
Step 2: CDP-diacylglycerol => Phosphatidylserine. CDP-diacylglycerol + L-Serine <=> CMP + Phosphatidylserine (R01800, EC 2.7.8.8). Catalysed by CDP-diacylglycerol---serine O-phosphatidyltransferase: A1C_01770.
Step 3: Phosphatidylserine => Phosphatidylethanolamine. Phosphatidylserine <=> Phosphatidylethanolamine + CO2 (R02055, EC 4.1.1.65). Catalysed by phosphatidylserine decarboxylase: A1C_01765.

[Further reactions]
  Phosphatidylcholine => Phosphatidate. Phosphatidylcholine + H2O <=> Phosphatidate + Choline (R01310, EC 3.1.4.4). Catalysed by phospholipase D: A1C_06325, (PLD).
  sn-Glycerol 3-phosphate <=> Glycerone phosphate. sn-Glycerol 3-phosphate + NAD+ <=> Glycerone phosphate + NADH + H+ (R00842, EC 1.1.1.94). Catalysed by glycerol-3-phosphate dehydrogenase (NAD(P)+): A1C_03310.
  1-Acyl-sn-glycerol 3-phosphate => Phosphatidate. Phosphatidate + CoA <=> 1-Acyl-sn-glycerol 3-phosphate + Acyl-CoA (R02241, EC 2.3.1.51). Catalysed by 1-acyl-sn-glycerol-3-phosphate acyltransferase: A1C_03900.
  sn-Glycerol 3-phosphate <=> Glycerone phosphate. sn-Glycerol 3-phosphate + NADP+ <=> Glycerone phosphate + NADPH + H+ (R00844, EC 1.1.1.94). Catalysed by glycerol-3-phosphate dehydrogenase (NAD(P)+): A1C_03310.
  Phosphatidylethanolamine => Phosphatidate. Phosphatidylethanolamine + H2O <=> Ethanolamine + Phosphatidate (R02051, EC 3.1.4.4). Catalysed by phospholipase D: A1C_06325, (PLD).
  2-Acyl-sn-glycero-3-phosphoethanolamine => Phosphatidylethanolamine. Acyl-[acyl-carrier protein] + 2-Acyl-sn-glycero-3-phosphoethanolamine <=> Acyl-carrier protein + Phosphatidylethanolamine (R04864, EC 2.3.1.40). Catalysed by acyl-[acyl-carrier-protein]-phospholipid O-acyltransferase / long-chain-fatty-acid--[acyl-carrier-protein] ligase: A1C_04875.
  CDP-diacylglycerol => Phosphatidylglycerophosphate. CDP-diacylglycerol + sn-Glycerol 3-phosphate <=> CMP + Phosphatidylglycerophosphate (R01801, EC 2.7.8.5). Catalysed by CDP-diacylglycerol---glycerol-3-phosphate 3-phosphatidyltransferase: A1C_00410.
  Phosphatidylglycerophosphate => Phosphatidylglycerol. Phosphatidylglycerophosphate + H2O <=> Phosphatidylglycerol + Orthophosphate (R02029, EC 3.1.3.27). Catalysed by phosphatidylglycerophosphatase A: A1C_05700.

[Other genes on the map]
  [EC:3.1.4.4]

[Modules complete in this genome]
  Phosphatidylethanolamine (PE) biosynthesis, PA => PS => PE (M00093)
